# Degradation of flavonoids - Streptomyces peucetius subsp. caesius
KEGG pathway speu00946
Organism: Streptomyces peucetius subsp. caesius (Prokaryotes > Bacteria > Actinomycetota > Streptomyces)
Projected from a reference pathway through KEGG orthologs, so not all of it need apply to this organism.
Class: Metabolism > Biosynthesis of other secondary metabolites

Flavonoids are polyphenolic compounds with the C6-C3-C6 skeleton structure. Natural flavonoids, including their O-glycoside and C-glycoside forms, are synthesized as plant secondary metabolites and thus ubiquitously found in foods of plant origin. Because of the potential health benefits of dietary flavonoids, there has been much interest in characterizing the involvement of gut microbiome and identifying key metabolites and their interactions. For example, equol metabolized from soy products is known to have estrogenic activity.

## Reactions
- Daidzin => Daidzein. Daidzin + H2O <=> Daidzein + beta-D-Glucose (R13051, EC 3.2.1.21). Catalysed by beta-glucosidase: CGZ69_29225, CGZ69_31710.
- Genistin => Genistein. Genistin + H2O <=> Genistein + beta-D-Glucose (R13052, EC 3.2.1.21). Catalysed by beta-glucosidase: CGZ69_29225, CGZ69_31710.
- Isoquercitrin => Quercetin. Isoquercitrin + H2O <=> Quercetin + beta-D-Glucose (R13065, EC 3.2.1.21). Catalysed by beta-glucosidase: CGZ69_29225, CGZ69_31710.
- Naringenin 7-O-beta-D-glucoside => Naringenin. Naringenin 7-O-beta-D-glucoside + H2O <=> Naringenin + beta-D-Glucose (R13081, EC 3.2.1.21). Catalysed by beta-glucosidase: CGZ69_29225, CGZ69_31710.
